# Pantothenate and CoA biosynthesis - Actinobacillus suis ATCC 33415
KEGG pathway ass00770
Organism: Actinobacillus suis ATCC 33415 (Prokaryotes > Bacteria > other Gammaproteobacteria > Actinobacillus)
Projected from a reference pathway through KEGG orthologs, so not all of it need apply to this organism.
Class: Metabolism > Metabolism of cofactors and vitamins

## Coenzyme A biosynthesis, pantothenate => CoA (module M00120, complete in this genome)
(1) Pantothenate => D-4'-Phosphopantothenate. ATP + Pantothenate <=> ADP + D-4'-Phosphopantothenate (R03018, EC 2.7.1.33). Catalysed by type I pantothenate kinase: ASU1_08760.
(2) D-4'-Phosphopantothenate => (R)-4'-Phosphopantothenoyl-L-cysteine. CTP + D-4'-Phosphopantothenate + L-Cysteine <=> CMP + Diphosphate + (R)-4'-Phosphopantothenoyl-L-cysteine (R04231, EC 6.3.2.5). Catalysed by phosphopantothenoylcysteine decarboxylase / phosphopantothenate---cysteine ligase: ASU1_07435.
(3) (R)-4'-Phosphopantothenoyl-L-cysteine => Pantetheine 4'-phosphate. (R)-4'-Phosphopantothenoyl-L-cysteine <=> Pantetheine 4'-phosphate + CO2 (R03269, EC 4.1.1.36). Catalysed by phosphopantothenoylcysteine decarboxylase / phosphopantothenate---cysteine ligase: ASU1_07435.
(4) Pantetheine 4'-phosphate <=> Dephospho-CoA. ATP + Pantetheine 4'-phosphate <=> Diphosphate + Dephospho-CoA (R03035, EC 2.7.7.3). Catalysed by pantetheine-phosphate adenylyltransferase: coaD (ASU1_06080).
(5) Dephospho-CoA => CoA. ATP + Dephospho-CoA <=> ADP + CoA (R00130, EC 2.7.1.24). Catalysed by dephospho-CoA kinase: coaE (ASU1_05095).

## Further reactions
L-Valine <=> 3-Methyl-2-oxobutanoic acid. L-Valine + 2-Oxoglutarate <=> 3-Methyl-2-oxobutanoic acid + L-Glutamate (R01214, EC 2.6.1.42). Catalysed by branched-chain amino acid aminotransferase: ASU1_06895.
3-Aminopropanal => beta-Alanine. 3-Aminopropanal + NAD+ + H2O <=> beta-Alanine + NADH + H+ (R00904, EC 1.2.1.3). Catalysed by aldehyde dehydrogenase (NAD+): ASU1_07770, ASU1_11175.
Pantetheine 4'-phosphate <=> Dephospho-CoA. Dephospho-CoA + H2O <=> Pantetheine 4'-phosphate + AMP (R03036, EC 3.6.1.9). Catalysed by nucleoside triphosphate diphosphatase: ASU1_03640.
CoA + Apo-[acyl-carrier protein] => Acyl-carrier protein + Adenosine 3',5'-bisphosphate. CoA + Apo-[acyl-carrier protein] <=> Adenosine 3',5'-bisphosphate + Acyl-carrier protein (R01625, EC 2.7.8.-). Catalysed by 4'-phosphopantetheinyl transferase: ASU1_07535.
Acyl-carrier protein => Pantetheine 4'-phosphate + Apo-[acyl-carrier protein]. Acyl-carrier protein + H2O <=> Pantetheine 4'-phosphate + Apo-[acyl-carrier protein] (R01623, EC 3.1.4.14). Catalysed by acyl carrier protein phosphodiesterase: ASU1_08850.
Pyruvate => (S)-2-Acetolactate. (S)-2-Acetolactate + CO2 <=> 2 Pyruvate (R00226, EC 2.2.1.6). Catalysed by acetolactate synthase I/II/III large subunit: ASU1_03175, ASU1_06750; acetolactate synthase I/III small subunit: ilvH (ASU1_03170); acetolactate synthase II small subunit: ilvM (ASU1_06755).
(S)-2-Acetolactate => (R)-2,3-Dihydroxy-3-methylbutanoate. (R)-2,3-Dihydroxy-3-methylbutanoate + NADP+ <=> (S)-2-Acetolactate + NADPH + H+ (R04439, EC 1.1.1.86). Catalysed by ketol-acid reductoisomerase: ASU1_07745.
(R)-2,3-Dihydroxy-3-methylbutanoate => 3-Methyl-2-oxobutanoic acid. (R)-2,3-Dihydroxy-3-methylbutanoate <=> 3-Methyl-2-oxobutanoic acid + H2O (R04441, EC 4.2.1.9). Catalysed by dihydroxy-acid dehydratase: ASU1_06765.
Pantetheine => Pantetheine 4'-phosphate. ATP + Pantetheine <=> ADP + Pantetheine 4'-phosphate (R02971, EC 2.7.1.33). Catalysed by type I pantothenate kinase: ASU1_08760.
N-((R)-Pantothenoyl)-L-cysteine => (R)-4'-Phosphopantothenoyl-L-cysteine. ATP + N-((R)-Pantothenoyl)-L-cysteine <=> ADP + (R)-4'-Phosphopantothenoyl-L-cysteine (R04391, EC 2.7.1.33). Catalysed by type I pantothenate kinase: ASU1_08760.

## Modules complete in this genome
Valine/isoleucine biosynthesis, pyruvate => valine / 2-oxobutanoate => isoleucine (M00019)
Coenzyme A biosynthesis, pantothenate => CoA (M00120)
